# Taurine and hypotaurine metabolism - Aquitalea magnusonii
KEGG pathway amah00430
Organism: Aquitalea magnusonii (Prokaryotes > Bacteria > Betaproteobacteria > Aquitalea)
Derived from the reference map by orthology, which does not show that the pathway is active here.
Class: Metabolism > Metabolism of other amino acids

Phosphate acetyltransferase-acetate kinase pathway, acetyl-CoA => acetate (module M00579, complete in this genome)
1. Acetyl-CoA <=> Acetyl phosphate. Acetyl-CoA + Orthophosphate <=> CoA + Acetyl phosphate (R00230, EC 2.3.1.8). Catalysed by phosphate acetyltransferase: DLM_3186; phosphate acetyltransferase: DLM_1458.
2. Acetyl phosphate <=> Acetate. ATP + Acetate <=> ADP + Acetyl phosphate (R00315, EC 2.7.2.1). Catalysed by acetate kinase: DLM_3187, DLM_1459.

Further reactions
L-Glutamate => 2-Oxoglutarate. L-Glutamate + NAD+ + H2O <=> 2-Oxoglutarate + Ammonia + NADH + H+ (R00243, EC 1.4.1.2). Catalysed by glutamate dehydrogenase: DLM_0862.
Taurine => 5-L-Glutamyl-taurine. (5-L-Glutamyl)-peptide + Taurine <=> Peptide + 5-L-Glutamyl-taurine (R01687, EC 2.3.2.2). Catalysed by gamma-glutamyltranspeptidase / glutathione hydrolase: DLM_4231.
Taurine => Aminoacetaldehyde + Sulfite. Taurine + 2-Oxoglutarate + Oxygen <=> Sulfite + Aminoacetaldehyde + Succinate + CO2 (R05320, EC 1.14.11.17). Catalysed by taurine dioxygenase: DLM_1421.
L-Alanine <=> Pyruvate. L-Alanine + NAD+ + H2O <=> Pyruvate + Ammonia + NADH + H+ (R00396, EC 1.4.1.1). Catalysed by alanine dehydrogenase: DLM_0993.

Modules complete in this genome
Phosphate acetyltransferase-acetate kinase pathway, acetyl-CoA => acetate (M00579)
